Organism: Rhizobacter koreensis. Proteins placed by automatic annotation (unreviewed entries).

Sub-pathway: acetoacetate from (S)-3-hydroxy-3-methylglutaryl-CoA
Step 1 of 1: hydroxymethylglutaryl-CoA lyase (EC 4.1.3.4). Genes: HQN59_03365 (A0A7Y6NKI4)
  (3S)-3-hydroxy-3-methylglutaryl-CoA = acetoacetate + acetyl-CoA [RHEA:24404]

Pathway: (S)-3-hydroxy-3-methylglutaryl-CoA degradation (metabolic intermediate metabolism) in Rhizobacter koreensis.
